Organism: Aegilops umbellulata

Inferred computationally, by protein orthology, from the curated rice pathway; names of forms and residue numbers follow that pathway's proteins.

Steps:

Reaction 1: Lipoxygenase
Equation: LINA + O2 -> 13-HPOD
Takes place in: cytosol
Where:
  LINA = linoleic acid
  13-HPOD = 13(S)-HPODE

These steps make up the pathway: Divinyl ether biosynthesis II (13-LOX)
Plant Reactome R-AUM-1119566; GO: ether biosynthetic process (GO:1901503)

Part of: Secondary metabolism